Primary bile acid biosynthesis in Desmonostoc muscorum
Subsystem of Nostoc_muscorum_FACHB-395_SEED_model (elenagasl/regolith-fertilization-models), a genome-scale metabolic model of Desmonostoc muscorum. It holds 8 reactions and 14 genes.
The model file names no subsystems; reactions are grouped by the subsystem or pathway that their identifiers have in BiGG, VMH, KEGG or MetaCyc, so a group may be only a fragment of its pathway.

1. chenodeoxycholoyltaurine amidohydrolase, EC 3.5.1.24, 3.5.1.74
   H2O + Taurochenodeoxycholate <=> Taurine + Chenodiol  (cytosol_0)
   Genes: fig|2692907.3.peg.53 or fig|2692907.3.peg.4862 or fig|2692907.3.peg.6831 or fig|2692907.3.peg.1810 or fig|2692907.3.peg.8554 or fig|2692907.3.peg.3913 or fig|2692907.3.peg.7395 or fig|2692907.3.peg.556 or fig|2692907.3.peg.5548 or fig|2692907.3.peg.5549

2. Taurocholate amidohydrolase, EC 3.5.1.24
   H2O + Taurocholate <=> Taurine + Cholate  (cytosol_0)
   Genes: fig|2692907.3.peg.53 or fig|2692907.3.peg.8554 or fig|2692907.3.peg.4862 or fig|2692907.3.peg.6831 or fig|2692907.3.peg.1810 or fig|2692907.3.peg.3913 or fig|2692907.3.peg.7395 or fig|2692907.3.peg.556 or fig|2692907.3.peg.5548 or fig|2692907.3.peg.5549

3. Glycocholate amidohydrolase, EC 3.5.1.24
   H2O + Glycocholate <=> Glycine + Cholate  (cytosol_0)
   Genes: fig|2692907.3.peg.53 or fig|2692907.3.peg.4862 or fig|2692907.3.peg.6831 or fig|2692907.3.peg.1810 or fig|2692907.3.peg.8554 or fig|2692907.3.peg.3913 or fig|2692907.3.peg.556 or fig|2692907.3.peg.7395 or fig|2692907.3.peg.5548 or fig|2692907.3.peg.5549

4. Glycochenodeoxycholate amidohydrolase, EC 3.5.1.24
   H2O + Glycochenodeoxycholate <=> Glycine + Chenodiol  (cytosol_0)
   Genes: fig|2692907.3.peg.5548 or fig|2692907.3.peg.5549 or fig|2692907.3.peg.556 or fig|2692907.3.peg.7395 or fig|2692907.3.peg.3913 or fig|2692907.3.peg.8554 or fig|2692907.3.peg.1810 or fig|2692907.3.peg.6831 or fig|2692907.3.peg.4862 or fig|2692907.3.peg.53

5. 3alpha 7alpha 12alpha trihydroxy 5beta cholanoyl CoA propanoyl CoA C acyltransferase, EC 2.3.1.176
   Propionyl-CoA + Choloyl-CoA <=> CoA + 3alpha,7alpha,12alpha-Trihydroxy-5beta-24-oxocholestanoyl-CoA  (cytosol_0)
   Genes: fig|2692907.3.peg.1642

6. 3alpha 7alpha 12alpha 24 tetrahydroxy 5beta cholestanoyl CoA NAD plus oxidoreductase, EC 1.1.1.35
   NAD + 3alpha,7alpha,12alpha,24-Tetrahydroxy-5beta-cholestanoyl-CoA <=> NADH + H+ + 3alpha,7alpha,12alpha-Trihydroxy-5beta-24-oxocholestanoyl-CoA  (cytosol_0)
   Genes: fig|2692907.3.peg.5648 or fig|2692907.3.peg.9162 or fig|2692907.3.peg.669

7. 3alpha 7alpha 24 trihydroxy 5beta cholestanoyl CoA NAD plus oxidoreductase, EC 1.1.1.35
   NAD + 3alpha,7alpha,24-Trihydroxy-5beta-cholestanoyl-CoA <=> NADH + H+ + 3alpha,7alpha-Dihydroxy-5beta-24-oxocholestanoyl-CoA  (cytosol_0)
   Genes: fig|2692907.3.peg.5648 or fig|2692907.3.peg.669 or fig|2692907.3.peg.9162

8. Propanoyl-CoA:acetyl-CoA C-acyltransferase, EC 2.3.1.176
   Propionyl-CoA + Chenodeoxycholoyl-CoA <=> CoA + 3alpha,7alpha-Dihydroxy-5beta-24-oxocholestanoyl-CoA  (cytosol_0)
   Genes: fig|2692907.3.peg.1642

Genes: fig|2692907.3.peg.53, fig|2692907.3.peg.4862, fig|2692907.3.peg.6831, fig|2692907.3.peg.1810, fig|2692907.3.peg.8554, fig|2692907.3.peg.3913, fig|2692907.3.peg.7395, fig|2692907.3.peg.556, fig|2692907.3.peg.5548, fig|2692907.3.peg.5549, fig|2692907.3.peg.1642, fig|2692907.3.peg.5648, fig|2692907.3.peg.9162, fig|2692907.3.peg.669